Pentose phosphate pathway in Alkalihalobacillus trypoxylicola

Class: Carbohydrate degradation. Proteins placed by automatic annotation (unreviewed entries).

Sub-pathway: D-glyceraldehyde 3-phosphate and beta-D-fructose 6-phosphate from D-ribose 5-phosphate and D-xylulose 5-phosphate (non-oxidative stage)
Step 2 of 3: transaldolase (EC 2.2.1.2). Genes: tal (AZF04_06960, A0A161PBT8)
  D-sedoheptulose 7-phosphate + D-glyceraldehyde 3-phosphate = D-erythrose 4-phosphate + beta-D-fructose 6-phosphate [RHEA:17053]

Sub-pathway: D-ribulose 5-phosphate from D-glucose 6-phosphate (oxidative stage)
Step 1 of 3: glucose-6-phosphate dehydrogenase (NADP(+)) (EC 1.1.1.49); glucose-6-phosphate dehydrogenase [NAD(P)(+)] (EC 1.1.1.363). Genes: zwf (AZF04_00380, A0A161PKN6), zwf (AZF04_08535, A0A162DGH0)
  D-glucose 6-phosphate + NADP(+) = 6-phospho-D-glucono-1,5-lactone + NADPH + H(+) [RHEA:15841]
Step 3 of 3: phosphogluconate dehydrogenase (NADP(+)-dependent, decarboxylating) (EC 1.1.1.44). Genes: AZF04_14420 (A0A162F322)
  6-phospho-D-gluconate + NADP(+) = D-ribulose 5-phosphate + CO2 + NADPH [RHEA:10116]
